L-histidine degradation into L-glutamate in Pseudidiomarina donghaiensis

Class: Amino-acid degradation. Proteins placed by automatic annotation (unreviewed entries).

Sub-pathway: N-formimidoyl-L-glutamate from L-histidine
Step 1 of 3: histidine ammonia-lyase (EC 4.3.1.3). Genes: hutH (CWE24_06310, A0A432XIC3)
  L-histidine = trans-urocanate + NH4(+) [RHEA:21232]
Step 2 of 3: urocanate hydratase (EC 4.2.1.49). Genes: hutU (CWE24_06305, A0A432XI61)
  4-imidazolone-5-propanoate = trans-urocanate + H2O [RHEA:13101]
Step 3 of 3: imidazolonepropionase (EC 3.5.2.7). Genes: hutI (CWE24_06295, A0A432XI02)
  4-imidazolone-5-propanoate + H2O = N-formimidoyl-L-glutamate [RHEA:23660]
